One subsystem of Gut microbiome atlas model msp_0406, a genome-scale metabolic model of unclassified Veillonellaceae (metagenomic species pangenome msp_0406): 18 reactions.
The model file names no subsystems; reactions are grouped by the subsystem or pathway that their identifiers have in BiGG, VMH, KEGG or MetaCyc, so a group may be only a fragment of its pathway.

1. ATP:D-ribose 5-phosphotransferase, EC 2.7.1.15
   ATP + D-Ribose => ADP + ribose-5-phosphate  (cytosol)

2. ATP:D-ribose-5-phosphate pyrophosphotransferase, EC 2.7.6.1
   ATP + ribose-5-phosphate => AMP + PRPP  (cytosol)

3. D-Ribose-5-phosphate ketol-isomerase, EC 5.3.1.6
   ribose-5-phosphate <=> D-Ribulose5-phosphate  (cytosol)

4. 6-Phospho-D-gluconate:NADP+ 2-oxidoreductase (decarboxylating), EC 1.1.1.44
   NADP + 6-Phospho-D-gluconate <=> NADPH + CO2 + D-Ribulose5-phosphate  (cytosol)

5. D-Ribulose-5-phosphate 3-epimerase, EC 5.1.3.1
   D-Ribulose5-phosphate <=> D-Xylulose5-phosphate  (cytosol)

6. D-arabino-3-Hexulose 6-phosphate formaldehyde-lyase, EC 4.1.2.-
   Formaldehyde + D-Ribulose5-phosphate => D-arabino-6-Phospho-hex-3-ulose  (cytosol)

7. D-Ribose 1,5-phosphomutase, EC 5.4.2.2, 5.4.2.7
   Ribose 1-phosphate <=> ribose-5-phosphate  (cytosol)

8. beta-D-Glucose:NAD+ 1-oxoreductase, EC 1.1.1.47
   NAD + beta-D-Glucose <=> NADH + H+ + Gluconolactone  (cytosol)

9. beta-D-Glucose:NADP+ 1-oxoreductase, EC 1.1.1.47
   NADP + beta-D-Glucose <=> NADPH + H+ + Gluconolactone  (cytosol)

10. ATP:2-dehydro-3-deoxy-D-gluconate 6-phosphotransferase, EC 2.7.1.45
   ATP + 2-keto-3-deoxygluconate => ADP + 2-Keto-3-deoxy-6-phosphogluconate  (cytosol)

11. 2-dehydro-3-deoxy-D-gluconate-6-phosphate, EC 4.1.2.14
   2-Keto-3-deoxy-6-phosphogluconate <=> Pyruvate + Glyceraldehyde3-phosphate  (cytosol)

12. 2-Deoxy-D-ribose-5-phosphate acetaldehyde-lyase, EC 4.1.2.4
   deoxyribose-5-phosphate <=> Acetaldehyde + Glyceraldehyde3-phosphate  (cytosol)

13. Sedoheptulose-7-phosphate:D-glyceraldehyde-3-phosphate, EC 2.2.1.1
   Glyceraldehyde3-phosphate + Sedoheptulose7-phosphate => ribose-5-phosphate + D-Xylulose5-phosphate  (cytosol)

14. ATP:D-Gluconate 6-phosphotransferase, EC 2.7.1.12
   ATP + GLCN => ADP + 6-Phospho-D-gluconate  (cytosol)

15. 6-Phospho-D-glucono-1,5-lactone lactonohydrolase, EC 3.1.1.31
   H2O + 6-phospho-D-glucono-1-5-lactone => H+ + 6-Phospho-D-gluconate  (cytosol)

16. 2-Deoxy-D-ribose 1-phosphate 1,5-phosphomutase, EC 5.4.2.7
   deoxyribose-1-phosphate <=> deoxyribose-5-phosphate  (cytosol)

17. Deoxyribokinase, EC 2.7.1.15
   ADP + deoxyribose-5-phosphate <=> ATP + Thyminose  (cytosol)

18. glycerate kinase, EC 2.7.1.31
   ATP + Glycerate => ADP + 2-Phospho-D-glycerate  (cytosol)

Subsystem: Pentose phosphate pathway